# Base excision repair - Acetilactobacillus jinshanensis
KEGG pathway lji03410
Organism: Acetilactobacillus jinshanensis (Prokaryotes > Bacteria > Bacilli > Acetilactobacillus)
Projected from a reference pathway through KEGG orthologs, so not all of it need apply to this organism.
Class: Genetic Information Processing > Replication and repair

[Genes]
  ELX58_06730: uracil-DNA glycosylase [K03648; EC 3.2.2.27]
  ELX58_00825: DNA-3-methyladenine glycosylase [K03652; EC 3.2.2.21]
  ELX58_04065: DNA-3-methyladenine glycosylase [K03652; EC 3.2.2.21]
  ELX58_05950: bifunctional DNA-formamidopyrimidine glycosylase/DNA-(apurinic or apyrimidinic site) lyase [K10563; EC 3.2.2.23, 4.2.99.18]
  ELX58_04575: DNA-3-methyladenine glycosylase I [K01246; EC 3.2.2.20]
  ELX58_06540: DNA-3-methyladenine glycosylase I [K01246; EC 3.2.2.20]
  ELX58_04665: deoxyribonuclease IV [K01151; EC 3.1.21.2]
  polA (ELX58_05955): DNA polymerase I [K02335; EC 2.7.7.7]
  recJ (ELX58_01960): single-stranded-DNA-specific exonuclease RecJ [K07462; EC 3.1.-.-]
  ELX58_02655: hypothetical protein [K01972; EC 6.5.1.2]
